Organism: Elaeis guineensis
Source: MapMan bin assignment (PLAZA 5.0)

Genes assigned to this bin (3):
- p5.00_sc00054_p0003
- p5.00_sc00169_p0025
- p5.00_sc00002_p0140

MapMan bin: Multi-process regulation > Programmed Cell Death (PCD) system > vacuole-mediated cell death > metacaspase-like regulator (MCP1)
Identifier: 27.2.4.2
Parent bin: Multi-process regulation > Programmed Cell Death (PCD) system > vacuole-mediated cell death
